A KEGG organism pathway
Organism: Xylophilus sp. GOD-11R (Prokaryotes > Bacteria > Betaproteobacteria > Xylophilus)
The steps and any description are KEGG's general ones. This genome's genes are matched to them by orthology.

## Genes
  rocF (R9X41_20305): arginase [K01476; EC 3.5.3.1]
  petA (R9X41_02885): ubiquinol-cytochrome c reductase iron-sulfur subunit [K00411; EC 7.1.1.8]

This pathway is Efferocytosis - Xylophilus sp. GOD-11R.
KEGG pathway xyg04148
Class: Cellular Processes > Transport and catabolism
